EMBL GEMs Caballeronia zhejiangensis OP 1: Cofactor and Prosthetic Group Biosynthesis
Organism: Caballeronia zhejiangensis OP 1
145 reactions and 145 genes.
The model file names no subsystems; reactions are grouped by the subsystem or pathway that their identifiers have in BiGG, VMH, KEGG or MetaCyc, so a group may be only a fragment of its pathway.

- Chorismate + L-Glutamine → 4-amino-4-deoxychorismate + L-Glutamate in the cytosol. 4-amino-4-deoxychorismate synthase (EC 2.6.1.85), encoded by WP_034470802.1.
- 4-amino-4-deoxychorismate → 4-Aminobenzoate + H+ + Pyruvate in the cytosol. 4-aminobenzoate synthase (EC 4.1.3.38), encoded by WP_034470802.1 or WP_034473385.1.
- 4-Aminobenzoate + 6-hydroxymethyl-dihydropterin pyrophosphate → Dihydropteroate + Diphosphate in the cytosol. Dihydropteroate synthase (EC 2.5.1.15), encoded by WP_034473508.1.
- ATP + Dihydropteroate + L-Glutamate → ADP + 7,8-Dihydrofolate + H+ + Phosphate in the cytosol. Dihydrofolate synthase (EC 6.3.2.17), encoded by folC [WP_008354038_1].
- 7,8-Dihydrofolate + H+ + NADPH ⇌ NADP+ + 5,6,7,8-Tetrahydrofolate in the cytosol. Dihydrofolate reductase (EC 1.5.1.3), encoded by LDZ23_RS09990 [WP_008342320_1].
- Glyceraldehyde 3-phosphate + H+ + Pyruvate → CO2 + 1-deoxy-D-xylulose 5-phosphate in the cytosol. 1-deoxy-D-xylulose 5-phosphate synthase (EC 2.2.1.7), encoded by dxs [WP_008353967_1].
- 1-deoxy-D-xylulose 5-phosphate + H+ + NADPH → 2-C-methyl-D-erythritol 4-phosphate + NADP+ in the cytosol. 1-deoxy-D-xylulose reductoisomerase (EC 1.1.1.267), encoded by WP_034471980.1.
- 2-C-methyl-D-erythritol 4-phosphate + CTP + H+ → 4-(cytidine 5'-diphospho)-2-C-methyl-D-erythritol + Diphosphate in the cytosol. 2-C-methyl-D-erythritol 4-phosphate cytidylyltransferase (EC 2.7.7.60), encoded by WP_008349782.1.
- 4-(cytidine 5'-diphospho)-2-C-methyl-D-erythritol + ATP → 2-phospho-4-(cytidine 5'-diphospho)-2-C-methyl-D-erythritol + ADP + H+ in the cytosol. 4-(cytidine 5'-diphospho)-2-C-methyl-D-erythritol kinase (EC 2.7.1.148), encoded by WP_034470535.1.
- 2-phospho-4-(cytidine 5'-diphospho)-2-C-methyl-D-erythritol → 2-C-methyl-D-erythritol 2,4-cyclodiphosphate + CMP in the cytosol. 2-C-methyl-D-erythritol 2,4-cyclodiphosphate synthase (EC 4.6.1.12), encoded by WP_034473671.1.
- 2-C-methyl-D-erythritol 2,4-cyclodiphosphate + NADH → 1-hydroxy-2-methyl-2-(E)-butenyl 4-diphosphate + H2O + NAD+ in the cytosol. 2C-methyl-D-erythritol 2,4 cyclodiphosphate dehydratase, encoded by LDZ23_RS22865 [WP_008348465_1] or ispG [WP_008349373_1].
- H+ + 1-hydroxy-2-methyl-2-(E)-butenyl 4-diphosphate + NADH → Dimethylallyl diphosphate + H2O + NAD+ in the cytosol. 1-hydroxy-2-methyl-2-(E)-butenyl 4-diphosphate reductase (dmpp) (EC 1.17.1.2), encoded by WP_008342379.1 or ispH [WP_008351164_1].
- Dimethylallyl diphosphate + Isopentenyl diphosphate → Geranyl diphosphate + Diphosphate in the cytosol. Dimethylallyltranstransferase (EC 2.5.1.1), encoded by LDZ23_RS15590 [WP_008353968_1].
- Geranyl diphosphate + Isopentenyl diphosphate → Farnesyl diphosphate + Diphosphate in the cytosol. Geranyltranstransferase (EC 2.5.1.10), encoded by LDZ23_RS15590 [WP_008353968_1] or hpnD [WP_008354269_1].
- Farnesyl diphosphate + H2O + Protoheme → Heme O + Diphosphate in the cytosol. Heme O synthase (EC 2.5.1.-), encoded by cyoE [WP_008351745_1].
- Farnesyl diphosphate + 5 Isopentenyl diphosphate → All-trans-Octaprenyl diphosphate + 5 Diphosphate in the cytosol. Octaprenyl pyrophosphate synthase (EC 2.5.1.90), encoded by LDZ23_RS11930 [WP_008342955_1].
- 1,4-Dihydroxy-2-naphthoate + All-trans-Octaprenyl diphosphate → 2-Demethylmenaquinone 8 + CO2 + H+ + Diphosphate in the cytosol. 1,4-dihydroxy-2-naphthoate octaprenyltransferase, no gene assigned.
- 2-Demethylmenaquinone 8 + S-Adenosyl-L-methionine → S-Adenosyl-L-homocysteine + H+ + Menaquinone 8 in the cytosol. S-adenosylmethione:2-demethylmenaquinone methyltransferase, encoded by WP_008342887.1 or LDZ23_RS32905 [WP_008345394_1] or WP_034470578.1.
- L-Aspartate + Menaquinone 8 → H+ + Iminoaspartate + Menaquinol 8 in the cytosol. L-aspartate oxidase, encoded by WP_008351184.1.
- Dihydroxyacetone phosphate + Iminoaspartate → 2 H2O + Phosphate + Quinolinate in the cytosol. Quinolinate synthase (EC 2.5.1.72), encoded by nadA [WP_034472958_1].
- 2 H+ + 5-Phospho-alpha-D-ribose 1-diphosphate + Quinolinate → CO2 + Nicotinate D-ribonucleotide + Diphosphate in the cytosol. Nicotinate-nucleotide diphosphorylase (carboxylating) (EC 2.4.2.19), encoded by WP_034472956.1.
- 4-Hydroxybenzoate + All-trans-Octaprenyl diphosphate → 3-Octaprenyl-4-hydroxybenzoate + Diphosphate in the cytosol. Hydroxybenzoate octaprenyltransferase (EC 2.5.1.39), encoded by ubiA [WP_008351498_1].
- 3-Octaprenyl-4-hydroxybenzoate + H+ → 2-Octaprenylphenol + CO2 in the cytosol. Octaprenyl-hydroxybenzoate decarboxylase (EC 4.1.1.98), encoded by LDZ23_RS21785 [WP_008348102_1] or LDZ23_RS21790 [WP_034471030_1] or WP_034471328.1 or (LDZ23_RS21785 [WP_008348102_1] and WP_034471328.1).
- 2-Octaprenylphenol + 0.5 O2 → 2-Octaprenyl-6-hydroxyphenol in the cytosol. 2-Octaprenylphenol hydroxylase, encoded by ubiB [WP_008351622_1].
- Farnesyl diphosphate + 8 Isopentenyl diphosphate → 8 Diphosphate + Undecaprenyl diphosphate in the cytosol. Undecaprenyl diphosphate synthase (EC 2.5.1, 2.5.1.31, 2.5.1.), encoded by uppS [WP_034471985_1].
- H+ + 1-hydroxy-2-methyl-2-(E)-butenyl 4-diphosphate + NADH → H2O + Isopentenyl diphosphate + NAD+ in the cytosol. 1-hydroxy-2-methyl-2-(E)-butenyl 4-diphosphate reductase (ipdp) (EC 1.17.1.2), encoded by WP_008342379.1 or ispH [WP_008351164_1].
- 1-deoxy-D-xylulose 5-phosphate + NAD+ + O-Phospho-4-hydroxy-L-threonine → CO2 + H+ + 2 H2O + NADH + Pyridoxine 5'-phosphate + Phosphate in the cytosol. Pyridoxine 5'-phosphate synthase, encoded by pdxA [WP_008347439_1] or (WP_034471509.1 and WP_034473526.1).
- O2 + Pyridoxine 5'-phosphate → Hydrogen peroxide + Pyridoxal 5'-phosphate in the cytosol. Pyridoxine 5'-phosphate oxidase (EC 1.4.3.5), encoded by pdxH [WP_034471562_1].
- D-Alanine + Pyridoxal 5'-phosphate → Pyridoxamine 5'-phosphate + Pyruvate in the cytosol. D-alanine transaminase, encoded by WP_008345001.1 or glyA [WP_034471530_1] or WP_034473587.1 or (glyA [WP_034471530_1] and WP_034473587.1).
- H2O + Pyridoxamine 5'-phosphate → Phosphate + Pyridoxamine in the cytosol. Hypothetical enyme (EC 3.1.3.74), no gene assigned.
- ATP + Pyridoxamine → ADP + H+ + Pyridoxamine 5'-phosphate in the cytosol. Pyridoxamine kinase (EC 2.7.1.35), encoded by pdxY [WP_033536161_1].
- H2O + O2 + Pyridoxamine 5'-phosphate → Hydrogen peroxide + Ammonium + Pyridoxal 5'-phosphate in the cytosol. Pyridoxamine 5'-phosphate oxidase (EC 1.4.3.5), encoded by pdxH [WP_034471562_1].
- L-Alanine + Pyridoxal 5'-phosphate → Pyridoxamine 5'-phosphate + Pyruvate in the cytosol. Alanine transaminase, encoded by WP_008345001.1 or glyA [WP_034471530_1] or WP_034473587.1 or (glyA [WP_034471530_1] and WP_034473587.1).
- H2O + Pyridoxal 5'-phosphate → Phosphate + Pyridoxal in the cytosol. Pyridoxal 5-phosphate phosphatase (EC 3.1.3.74), encoded by LDZ23_RS00535 [WP_008351897_1] or LDZ23_RS17405 [WP_008353504_1] or pdxY [WP_033536161_1].
- ATP + Pyridoxal → ADP + H+ + Pyridoxal 5'-phosphate in the cytosol. Pyridoxal kinase (EC 2.7.1.35), encoded by pdxY [WP_033536161_1].
- H2O + Pyridoxine 5'-phosphate → Phosphate + Pyridoxine in the cytosol. Pyridoxine 5-phosphate phosphatase (EC 3.1.3.74), encoded by pdxY [WP_033536161_1].
- ATP + Pyridoxine → ADP + H+ + Pyridoxine 5'-phosphate in the cytosol. Pyridoxine kinase (EC 2.7.1.35), encoded by pdxY [WP_033536161_1].
- ATP + L-Cysteine + 1-deoxy-D-xylulose 5-phosphate + L-Tyrosine → 4-Methyl-5-(2-phosphoethyl)-thiazole + L-Alanine + AMP + CO2 + H+ + H2O + Diphosphate + 4-Hydroxy-benzyl alcohol in the cytosol. Thiazole phosphate synthesis, encoded by LDZ23_RS12585 [WP_008344109_1] or WP_034471490.1.
- 2-Methyl-4-amino-5-hydroxymethylpyrimidine diphosphate + 4-Methyl-5-(2-phosphoethyl)-thiazole + H+ → Diphosphate + Thiamin monophosphate in the cytosol. Thiamine-phosphate diphosphorylase (EC 2.5.1.3), encoded by WP_034472008.1 or WP_063936113.1.
- ATP + Thiamin monophosphate → ADP + Thiamine diphosphate in the cytosol. Thiamine-phosphate kinase (EC 2.7.4.16), encoded by LDZ23_RS33925 [WP_008345719_1] or WP_034471490.1.
- H2O + Thiamine diphosphate → H+ + Phosphate + Thiamin monophosphate in the cytosol. Thiamin pyrophosphatase (EC 3.6.1.15), encoded by WP_081851817.1.
- ATP + L-Cysteine + L-Glutamate → ADP + Gamma-L-Glutamyl-L-cysteine + H+ + Phosphate in the cytosol. Gamma-glutamylcysteine synthetase (EC 6.3.2.2), encoded by WP_034472340.1.
- ATP + Gamma-L-Glutamyl-L-cysteine + Glycine → ADP + Reduced glutathione + H+ + Phosphate in the cytosol. Glutathione synthetase (EC 6.3.2.3), encoded by gshB [WP_008351790_1].
- Formaldehyde + Reduced glutathione ⇌ Hydroxymethylglutathione in the cytosol. Formaldehyde glutathione ligase (spontaneous) (EC 4.4.1.22), spontaneous (no gene).
- Hydroxymethylglutathione + NAD+ ⇌ S-Formylglutathione + H+ + NADH in the cytosol. Formaldehyde dehydrogenase (EC 1.1.1, 1.1.1.284), encoded by WP_008351283.1.
- S-Formylglutathione + H2O → Formate + Reduced glutathione + H+ in the cytosol. S-Formylglutathione hydralase (EC 3.1.2.12), encoded by WP_034474375.1.
- Oxidized glutathione + H+ + NADPH ⇌ 2 Reduced glutathione + NADP+ in the cytosol. Glutathione oxidoreductase (EC 1.8.1.7), encoded by LDZ23_RS07450 [WP_034473475_1].
- ATP + L-Glutamate + TRNA (Glu) → AMP + L-Glutamyl-tRNA(Glu) + Diphosphate in the cytosol. Glutamyl-tRNA synthetase (EC 6.1.1.24), encoded by WP_034473213.1.
- L-Glutamyl-tRNA(Glu) + H+ + NADPH → L-Glutamate 1-semialdehyde + NADP+ + TRNA (Glu) in the cytosol. Glutamyl-tRNA reductase (EC 1.2.1.70), encoded by hemA [WP_008344394_1].
- L-Glutamate 1-semialdehyde ⇌ 5-Amino-4-oxopentanoate in the cytosol. Glutamate-1-semialdehyde aminotransferase (EC 5.4.3.8), encoded by hemL [WP_008350851_1].
- 2 5-Amino-4-oxopentanoate → H+ + 2 H2O + Porphobilinogen in the cytosol. Porphobilinogen synthase (EC 4.2.1.24), encoded by hemB [WP_008344053_1].
- H2O + 4 Porphobilinogen → Hydroxymethylbilane + 4 Ammonium in the cytosol. Hydroxymethylbilane synthase (EC 4.3.1.8), encoded by WP_034471393.1.
- Hydroxymethylbilane → H2O + Uroporphyrinogen III in the cytosol. Uroporphyrinogen-III synthase (EC 4.2.1.75), no gene assigned.
- 2 S-Adenosyl-L-methionine + Uroporphyrinogen III → 2 S-Adenosyl-L-homocysteine + Dihydrosirohydrochlorin + H+ in the cytosol. Uroporphyrinogen methyltransferase (EC 2.1.1.107), encoded by cobA [WP_008351119_1] or cobA [WP_008353600_1] or WP_034471392.1.
- Dihydrosirohydrochlorin + NAD+ → H+ + NADH + Sirohydrochlorin in the cytosol. Sirohydrochlorin dehydrogenase (NAD) (EC 1.3.1.76), encoded by cobA [WP_008351119_1].
- Fe2+ + Sirohydrochlorin → 3 H+ + Siroheme in the cytosol. Sirohydrochlorin ferrochelatase (EC 4.99.1.4), encoded by cobA [WP_008351119_1].
- 4 H+ + Uroporphyrinogen III → 4 CO2 + Coproporphyrinogen III in the cytosol. Uroporphyrinogen decarboxylase (uroporphyrinogen III) (EC 4.1.1.37), encoded by hemE [WP_008352487_1].
- Coproporphyrinogen III + 2 H+ + O2 → 2 CO2 + 2 H2O + Protoporphyrinogen IX in the cytosol. Coproporphyrinogen oxidase (O2 required) (EC 1.3.3.3), encoded by WP_034471227.1.
- 1.5 O2 + Protoporphyrinogen IX → 3 H2O + Protoporphyrin in the cytosol. Protoporphyrinogen oxidase (aerobic) (EC 1.3.3.4), encoded by LDZ23_RS11590 [WP_008342849_1] or LDZ23_RS24290 [WP_008347203_1] or WP_034473920.1.
- Fe2+ + Protoporphyrin → 2 H+ + Protoheme in the cytosol. Ferrochelatase (EC 4.99.1.1), encoded by hemH [WP_008351474_1].
- 2 S-Adenosyl-L-methionine + Coproporphyrinogen III → 2 CO2 + 2 5'-Deoxyadenosine + 2 L-Methionine + Protoporphyrinogen IX in the cytosol. Oxygen Independent coproporphyrinogen-III oxidase (EC 1.3.99.22), encoded by WP_008350946.1 or WP_034471342.1.
- 5'-Deoxyadenosine + H2O → 5'-deoxyribose + Adenine in the cytosol. 5'-deoxyadenosine nuclosidase, encoded by WP_034473023.1.
- L-Glutamate + 2-Oxo-3-hydroxy-4-phosphobutanoate ⇌ 2-Oxoglutarate + O-Phospho-4-hydroxy-L-threonine in the cytosol. O-Phospho-4-hydroxy-L-threonine:2-oxoglutarate aminotransferase (EC 2.6.1.52), encoded by serC [WP_008342388_1].
- 2-Demethylmenaquinol 8 + S-Adenosyl-L-methionine → S-Adenosyl-L-homocysteine + H+ + Menaquinol 8 in the cytosol. S-adenosylmethione:2-demthylmenaquinole methyltransferase (menaquinone 8) (EC 2.1.1.163), encoded by LDZ23_RS22415 [WP_008348306_1] or WP_034470578.1.
- 5-amino-1-(5-phospho-D-ribosyl)imidazole + H2O + NAD+ → 4-Amino-2-methyl-5-phosphomethylpyrimidine + 2 Formate + 3 H+ + NADH in the cytosol. 4-amino-2-methyl-5-phosphomethylpyrimidine synthetase, encoded by thiC [WP_008350573_1].
- 4-Amino-2-methyl-5-phosphomethylpyrimidine + ATP → 2-Methyl-4-amino-5-hydroxymethylpyrimidine diphosphate + ADP in the cytosol. Phosphomethylpyrimidine kinase (EC 2.7.4.7), encoded by WP_034471621.1 or thiD [WP_034472154_1].
- 2-Methyl-4-amino-5-hydroxymethylpyrimidine diphosphate + H2O → 4-Amino-2-methyl-5-phosphomethylpyrimidine + H+ + Phosphate in the cytosol. 2-Methyl-4-amino-5-hydroxymethylpyrimidine diphosphatase, encoded by LDZ23_RS00535 [WP_008351897_1] or LDZ23_RS17405 [WP_008353504_1] or WP_081851817.1.
- L-Aspartate + H+ → Beta-Alanine + CO2 in the cytosol. Aspartate 1-decarboxylase (EC 4.1.1.15), encoded by panD [WP_008351073_1].
- Beta-Alanine + ATP + (R)-Pantoate → AMP + H+ + (R)-Pantothenate + Diphosphate in the cytosol. Pantothenate synthase (EC 6.3.2.1), encoded by panC [WP_008351071_1].
- ATP + (R)-Pantothenate → D-4'-Phosphopantothenate + ADP + H+ in the cytosol. Pantothenate kinase (EC 2.7.1.33), encoded by LDZ23_RS00735 [WP_008351830_1].
- D-4'-Phosphopantothenate + CTP + L-Cysteine → N-((R)-4-Phosphopantothenoyl)-L-cysteine + CMP + H+ + Diphosphate in the cytosol. Phosphopantothenate-cysteine ligase (EC 6.3.2.5), encoded by WP_034472998.1.
- N-((R)-4-Phosphopantothenoyl)-L-cysteine + H+ → CO2 + Pantetheine 4'-phosphate in the cytosol. Phosphopantothenoylcysteine decarboxylase (EC 4.1.1.36), encoded by WP_034472998.1.
- ATP + H+ + Pantetheine 4'-phosphate → Dephospho-CoA + Diphosphate in the cytosol. Pantetheine-phosphate adenylyltransferase (EC 2.7.7.3), encoded by coaD [WP_008351711_1].
- ATP + Dephospho-CoA → ADP + CoA + H+ in the cytosol. Dephospho-CoA kinase (EC 2.7.1.24), encoded by WP_034471453.1.
- L-Aspartate + Ubiquinone-8 → H+ + Iminoaspartate + Ubiquinol-8 in the cytosol. L-aspartate oxidase, encoded by WP_008351184.1.
- L-Aspartate + Fumarate → H+ + Iminoaspartate + Succinate in the cytosol. L-aspartate oxidase (EC 1.5.99), encoded by WP_008351184.1.
- L-Aspartate + O2 → H+ + Hydrogen peroxide + Iminoaspartate in the cytosol. L-aspartate oxidase (EC 1.4.3.16), encoded by WP_008351184.1.
- L-Cysteine + Dethiobiotin → L-Alanine + Biotin + 2 H+ in the cytosol. Biotin synthase (ala-L producing), encoded by bioB [WP_008351947_1].
- Dethiobiotin + 2 Sulfur ⇌ Biotin + Hydrogen sulfide in the cytosol. Biotin synthase (EC 2.8.1.6), no gene assigned.
- S-Adenosyl-L-methionine + Dethiobiotin + Sulfur → Biotin + 5'-Deoxyadenosine + H+ + L-Methionine in the cytosol. Biotin synthase (EC 2.8.1.6), encoded by bioB [WP_008351947_1].
- ATP + Cobinamide + H+ ⇌ Adenosyl cobinamide + Inorganic triphosphate in the cytosol. Cobinamide adenyltransferase (EC 2.5.1.17), encoded by cobO [WP_008353100_1].
- ATP + Cob(I)alamin + H+ ⇌ Adenosylcobalamin + Inorganic triphosphate in the cytosol. Cob(I)alamin adenosyltransferase (EC 2.5.1.17), encoded by cobO [WP_008353100_1].
- ATP + Cobinamide + H2O → Adenosyl cobinamide + Phosphate + Diphosphate in the cytosol. Cobinamide adenyltransferase, encoded by cobO [WP_008353100_1].
- ATP + Cob(I)alamin + H2O → Adenosylcobalamin + Phosphate + Diphosphate in the cytosol. Cob(I)alamin adenosyltransferase (EC 2.5.1.17), encoded by cobO [WP_008353100_1].
- Chorismate → 4-Hydroxybenzoate + Pyruvate in the cytosol. Chorismate pyruvate lyase (EC 4.1.3.40), encoded by WP_034471268.1.
- GTP + H2O → Cyclic pyranopterin monophosphate + Diphosphate in the cytosol. Cyclic pyranopterin monophosphate synthase (EC 4.1.99.18), no gene assigned.
- Cyclic pyranopterin monophosphate + Cu2+ + 2 MoaD Protein with thiocarboxylate → 5 H+ + 2 MoaD Protein with carboxylate + Molybdopterin in the cytosol. Molybdopterin synthase, encoded by moaE [WP_034473179_1] and moaD [WP_034473180_1].
- ATP + H+ + MoaD Protein with carboxylate → MoaD Protein with bound AMP + Diphosphate in the cytosol. Molybdopterin synthase sulfurylase, encoded by WP_008342759.1 or WP_034470779.1.
- IscS with bound sulfur + MoaD Protein with bound AMP + NADH → AMP + IscS sulfur acceptor protein + MoaD Protein with thiocarboxylate + NAD+ in the cytosol. MoaD sulfuration (nadh, assumed), encoded by LDZ23_RS08395 [WP_008349205_1] and moaD [WP_034473180_1].
- L-Cysteine + IscS sulfur acceptor protein → L-Alanine + IscS with bound sulfur in the cytosol. ISC Cysteine desulfuration, encoded by LDZ23_RS08395 [WP_008349205_1].
- [2Fe-1S] desulfurated iron-sulfur cluster + IscS with bound sulfur + IscU scaffold protein → 4 H+ + IscS sulfur acceptor protein + IscU with bound [2Fe-2S] cluster in the cytosol. ISC [2Fe-2S] regeneration, encoded by LDZ23_RS08395 [WP_008349205_1] and iscU [WP_008349206_1].
- FADH2 + 2 Fe2+ + 2 IscS with bound sulfur + IscU with bound [2Fe-2S] cluster → FAD + 6 H+ + 2 IscS sulfur acceptor protein + IscU with two bound [2Fe-2S] clusters in the cytosol. ISC [2Fe-2S] Synthesis II, encoded by cyaY [WP_008344070_1] and LDZ23_RS08395 [WP_008349205_1] and iscU [WP_008349206_1].
- FADH2 + 2 H+ + IscU with two bound [2Fe-2S] clusters → FAD + IscU with bound [4Fe-4S] cluster in the cytosol. ISC [4Fe-4S] Reduction, encoded by iscU [WP_008349206_1].
- 4 H+ + IscU with bound [4Fe-4S] cluster → [4Fe-4S] iron-sulfur cluster + IscU scaffold protein in the cytosol. ISC [4Fe-4S] Transfer, encoded by iscU [WP_008349206_1] and iscA [WP_008349207_1].
- [4Fe-4S] iron-sulfur cluster + 2 S-Adenosyl-L-methionine + H+ + NAD+ + Octanoate (protein bound) → [2Fe-2S] iron-sulfur cluster + 2 5'-Deoxyadenosine + 2 Fe2+ + Lipoate (protein bound) + 2 L-Methionine + NADH in the cytosol. Lipoate synthase, encoded by lipA [WP_008351805_1].
- [2Fe-2S] iron-sulfur cluster + S-Adenosyl-L-methionine + Dethiobiotin → [2Fe-1S] desulfurated iron-sulfur cluster + Biotin + 5'-Deoxyadenosine + H+ + L-Methionine in the cytosol. Biotin synthase, encoded by bioB [WP_008351947_1].
- 4 H+ + IscU with bound [2Fe-2S] cluster → [2Fe-2S] iron-sulfur cluster + IscU scaffold protein in the cytosol. ISC [2Fe-2S] Transfer, encoded by iscU [WP_008349206_1] and iscA [WP_008349207_1].
- ATP + H+ + Molybdopterin → Adenylated molybdopterin + Diphosphate in the cytosol. Molybdopterin adenylyltransferase (EC 2.7.7.75), encoded by mog [WP_008342326_1].
- Molybdenum cofactor + Adenylated molybdopterin → AMP + Bis-molybdenum cofactor + Cu2+ in the cytosol. Bis-molybdenum cofactor synthase, encoded by WP_034472640.1.
- Bis-molybdenum cofactor + GTP + H+ → Bis-molybdopterin mono-guanine dinucleotide + Diphosphate in the cytosol. Bis-molybdopterin guanine dinucleotide synthase (single GDP), encoded by WP_008342273.1 or mobB [WP_008353068_1] or WP_034470591.1 or (WP_008342273.1 and mobB [WP_008353068_1]).
- Bis-molybdopterin mono-guanine dinucleotide + GTP + H+ → Bis-molybdopterin guanine dinucleotide + Diphosphate in the cytosol. Bis-molybdopterin guanine dinucleotide synthase, encoded by WP_008342273.1 or mobB [WP_008353068_1] or WP_034470591.1 or (WP_008342273.1 and mobB [WP_008353068_1]).
- 2 H+ + Molybdate + Adenylated molybdopterin → AMP + Cu2+ + H2O + Molybdenum cofactor in the cytosol. Molybdenum cofactor synthase, encoded by WP_034472640.1.
- D-Ribulose 5-phosphate → 3,4-dihydroxy-2-butanone 4-phosphate + Formate + H+ in the cytosol. 3,4-Dihydroxy-2-butanone-4-phosphate synthase (EC 4.1.99.12), encoded by ribA [WP_008352974_1] or ribBA [WP_033536677_1] or WP_034470809.1.
- 4-(1-D-Ribitylamino)-5-aminouracil + 3,4-dihydroxy-2-butanone 4-phosphate → 6,7-Dimethyl-8-(1-D-ribityl)lumazine + 2 H2O + Phosphate in the cytosol. Riboflavin synthase (EC 2.5.1.78), encoded by ribH [WP_008350863_1] or (WP_034471324.1 and WP_051627153.1).
- 2 6,7-Dimethyl-8-(1-D-ribityl)lumazine → 4-(1-D-Ribitylamino)-5-aminouracil + Riboflavin in the cytosol. Riboflavin synthase (EC 2.5.1.9), encoded by ribH [WP_008350863_1] or WP_034471324.1 or (WP_034471324.1 and WP_051627153.1).
- ATP + Riboflavin → ADP + FMN + H+ in the cytosol. Riboflavin kinase (EC 2.7.1.26), encoded by LDZ23_RS24025 [WP_008349166_1] or LDZ23_RS02660 [WP_008351191_1].
- ATP + FMN + H+ → FAD + Diphosphate in the cytosol. FMN adenylyltransferase (EC 2.7.7.2), encoded by LDZ23_RS02660 [WP_008351191_1].
- FMN + H+ + NADH → Reduced FMN + NAD+ in the cytosol. FMN reductase (EC 1.5.1.42), encoded by WP_034473133.1.
- D-Erythrose 4-phosphate + H2O + NAD+ ⇌ 4-Phospho-D-erythronate + 2 H+ + NADH in the cytosol. Erythrose 4-phosphate dehydrogenase (EC 1.2.1.72), no gene assigned.
- 4-Phospho-D-erythronate + NAD+ ⇌ H+ + NADH + 2-Oxo-3-hydroxy-4-phosphobutanoate in the cytosol. Erythronate 4-phosphate (4per) dehydrogenase (EC 1.1.1.290), encoded by LDZ23_RS26020 [WP_033536257_1].
- FAD + H+ + NADH → FADH2 + NAD+ in the cytosol. FAD reductase (EC 1.5.1.45), encoded by hpaC [WP_008353320_1] or WP_034472006.1.
- ATP + GDP → AMP + H+ + Guanosine 3',5'-bis(diphosphate) in the cytosol. GDP diphosphokinase (EC 2.7.6.5), encoded by LDZ23_RS03385 [WP_008350928_1] or LDZ23_RS05275 [WP_034472050_1].
- H2O + Guanosine 3',5'-bis(diphosphate) → GDP + Diphosphate in the cytosol. Guanosine-3',5'-bis(diphosphate) 3'-diphosphatase (EC 3.1.7.2), encoded by LDZ23_RS03385 [WP_008350928_1].
- Reduced glutathione + H2O → Cys-Gly + L-Glutamate in the periplasm. Glutathione hydralase (periplasmic) (EC 3.4.19, 3.4.19.13), encoded by WP_008353172.1.
- GTP + H2O → 2-Amino-4-hydroxy-6-(erythro-1,2,3-trihydroxypropyl)dihydropteridine triphosphate + Formate + H+ in the cytosol. GTP cyclohydrolase I (EC 3.5.4.16), encoded by folE [WP_008352890_1] or folE2 [WP_008353966_1].
- 2-Amino-4-hydroxy-6-(erythro-1,2,3-trihydroxypropyl)dihydropteridine triphosphate + H2O → Dihydroneopterin monophosphate + H+ + Diphosphate in the cytosol. Dihydroneopterin triphosphate pyrophosphatase (EC 3.6.1.67), encoded by LDZ23_RS09355 [WP_008342000_1] or LDZ23_RS11900 [WP_008342943_1] or LDZ23_RS11975 [WP_008342968_1] or nudB [WP_008351611_1] or WP_008352833.1 or LDZ23_RS27280 [WP_033537185_1] or WP_075583539.1.
- Dihydroneopterin monophosphate + H2O → Dihydroneopterin + Phosphate in the cytosol. Dihydroneopterin monophosphate dephosphorylase (EC 3.6.1.-), encoded by LDZ23_RS11900 [WP_008342943_1] or WP_008352833.1 or WP_075583539.1.
- Dihydroneopterin ⇌ 6-hydroxymethyl dihydropterin + Glycolaldehyde in the cytosol. Dihydroneopterin aldolase reversible (EC 4.1.2.25), encoded by LDZ23_RS20390 [WP_075583615_1].
- 6-hydroxymethyl dihydropterin + ATP → 6-hydroxymethyl-dihydropterin pyrophosphate + AMP + H+ in the cytosol. 6-hydroxymethyl-dihydropterin pyrophosphokinase (EC 2.7.6.3), encoded by folK [WP_008351396_1].
- GTP + 3 H2O → 2,5-Diamino-6-(ribosylamino)-4-(3H)-pyrimidinone 5'-phosphate + Formate + 2 H+ + Diphosphate in the cytosol. GTP cyclohydrolase II (25drapp) (EC 3.5.4.25), encoded by ribBA [WP_033536677_1].
- 2,5-Diamino-6-(ribosylamino)-4-(3H)-pyrimidinone 5'-phosphate + H+ + H2O → 5-Amino-6-(5'-phosphoribosylamino)uracil + Ammonium in the cytosol. Diaminohydroxyphosphoribosylaminopryrimidine deaminase (25drapp) (EC 3.5.4.26), encoded by ribD [WP_034471322_1].
- 5-Amino-6-(5'-phosphoribosylamino)uracil + H+ + NADPH → 5-Amino-6-(5'-phosphoribitylamino)uracil + NADP+ in the cytosol. 5-amino-6-(5-phosphoribosylamino)uracil reductase (EC 1.1.1.193), encoded by ribD [WP_034471322_1].
- 5-Amino-6-(5'-phosphoribitylamino)uracil + H2O → 4-(1-D-Ribitylamino)-5-aminouracil + Phosphate in the cytosol. Pyrimidine phosphatase (EC 3.1.3.-), encoded by WP_034470395.1.
- ATP + GTP → AMP + Guanosine 3'-diphosphate 5'-triphosphate + H+ in the cytosol. GTP diphosphokinase (EC 2.7.6.5), encoded by LDZ23_RS05275 [WP_034472050_1] or WP_034473166.1.
- Guanosine 3'-diphosphate 5'-triphosphate + H2O → GTP + Diphosphate in the cytosol. Guanosine 3'-diphosphate 5'-triphosphate 3'-diphosphatase (EC 3.1.7.2), encoded by LDZ23_RS03385 [WP_008350928_1].
- Guanosine 3'-diphosphate 5'-triphosphate + H2O → H+ + Phosphate + Guanosine 3',5'-bis(diphosphate) in the cytosol. Guanosine-5'-triphosphate,3'-diphosphate diphosphatase (EC 3.6.1.40), encoded by ppx [WP_008342024_1].
- 4-Methyl-5-(2-hydroxyethyl)-thiazole + ATP → 4-Methyl-5-(2-phosphoethyl)-thiazole + ADP + H+ in the cytosol. Hydroxyethylthiazole kinase (EC 2.7.1.50), encoded by WP_034472006.1.
- 4-Amino-5-hydroxymethyl-2-methylpyrimidine + ATP → 4-Amino-2-methyl-5-phosphomethylpyrimidine + ADP + H+ in the cytosol. Hydroxymethylpyrimidine kinase (ATP) (EC 2.7.1.49), encoded by pdxY [WP_033536161_1] or WP_034471621.1 or thiD [WP_034472154_1].
- Chorismate ⇌ Isochorismate in the cytosol. Isochorismate synthase (EC 5.4.4.2), no gene assigned.
- H2O + Isochorismate → 2,3-Dihydro-2,3-dihydroxybenzoate + Pyruvate in the cytosol. Isochorismatase (EC 3.3.2.1), no gene assigned.
- 2,3-Dihydro-2,3-dihydroxybenzoate + NAD+ ⇌ 2,3-Dihydroxybenzoate + H+ + NADH in the cytosol. 2,3-dihydro-2,3-dihydroxybenzoate dehydrogenase (EC 1.3.1.28), encoded by WP_008347951.1 or xylB [WP_008352779_1].
- 2,3-Dihydroxybenzoate + ATP + H+ → (2,3-Dihydroxybenzoyl)adenylate + Diphosphate in the cytosol. 2,3-dihydroxybenzoate adenylate synthase (EC 2.7.7.58), no gene assigned.
- 3 (2,3-Dihydroxybenzoyl)adenylate + 3 L-seryl-AMP → 6 AMP + Enterochelin + 9 H+ in the cytosol. Enterochelin synthase, encoded by LDZ23_RS23565 [WP_033536518_1].
- H+ + Octanoyl-ACP (n-C8:0ACP) → Acyl carrier protein + Octanoate (protein bound) in the cytosol. Lipoyl(octanoyl) transferase, encoded by lipB [WP_075583485_1].
- 3-Methyl-2-oxobutanoate + H2O + 5,10-Methylenetetrahydrofolate → 2-Dehydropantoate + 5,6,7,8-Tetrahydrofolate in the cytosol. 3-methyl-2-oxobutanoate hydroxymethyltransferase (EC 2.1.2.11), encoded by WP_034470688.1.
- 2-Dehydropantoate + H+ + NADPH → NADP+ + (R)-Pantoate in the cytosol. 2-dehydropantoate 2-reductase (EC 1.1.1.169), encoded by LDZ23_RS21665 [WP_008348060_1] or LDZ23_RS15860 [WP_008353901_1] or WP_033536500.1.
- H2O + NAD+ → AMP + 2 H+ + NMN in the cytosol. NAD diphosphatase (EC 3.6.1.9), encoded by nudC [WP_008349019_1] or ligA [WP_034471993_1].
- ATP + H+ + NMN → NAD+ + Diphosphate in the cytosol. Nicotinamide-nucleotide adenylyltransferase (EC 2.7.7.18), encoded by WP_034471229.1.
- ATP + NAD+ → ADP + H+ + NADP+ in the cytosol. NAD kinase (EC 2.7.1.23), encoded by LDZ23_RS01835 [WP_008351476_1].
- ATP + Deamino-NAD+ + Ammonium → AMP + H+ + NAD+ + Diphosphate in the cytosol. NAD synthase (nh3) (EC 6.3.1.5), encoded by nadE [WP_008345689_1] or mnmA [WP_008351536_1].
- H2O + Nicotinamide → Nicotinate + Ammonium in the cytosol. Nicotinamidase (EC 3.5.1.19), encoded by biuH [WP_008346673_1] or WP_033535929.1.
- ATP + H2O + Nicotinate + 5-Phospho-alpha-D-ribose 1-diphosphate → ADP + Nicotinate D-ribonucleotide + Phosphate + Diphosphate in the cytosol. Nicotinic acid mononucleotide pyrophosphorylase (EC 6.3.4.21), encoded by pncB [WP_008342288_1].
- O-Succinylbenzoyl-CoA → CoA + 1,4-Dihydroxy-2-naphthoate in the cytosol. Naphthoate synthase (EC 4.1.3.36), encoded by LDZ23_RS34160 [WP_033535650_1].
- ATP + N Ribosylnicotinamide C11H15N2O5 → ADP + H+ + NMN in the cytosol. Ribosylnicotinamide kinase (EC 2.7.1.22), encoded by WP_008349697.1.
- ATP + H+ + L-Serine ⇌ Diphosphate + L-seryl-AMP in the cytosol. (L-seryl)adenylate synthase, encoded by WP_034471008.1.